Pathway: Vitamin B6 metabolism - Neisseria lisongii
KEGG pathway nls00750
Organism: Neisseria lisongii (Prokaryotes > Bacteria > Betaproteobacteria > Neisseria)
Genes are placed on KEGG's reference pathway by orthology. The organism may not use every step.
Class: Metabolism > Metabolism of cofactors and vitamins

Pyridoxal phosphate biosynthesis, erythrose-4P => pyridoxal-P (module M00124, partly present)
1) D-Erythrose 4-phosphate <=> 4-Phospho-D-erythronate. Reaction R01825. No gene is listed for this step.
2) 4-Phospho-D-erythronate <=> 2-Oxo-3-hydroxy-4-phosphobutanoate. Reaction R04210. No gene is listed for this step.
3) 2-Oxo-3-hydroxy-4-phosphobutanoate <=> O-Phospho-4-hydroxy-L-threonine. O-Phospho-4-hydroxy-L-threonine + 2-Oxoglutarate <=> 2-Oxo-3-hydroxy-4-phosphobutanoate + L-Glutamate (R05085, EC 2.6.1.52). Catalysed by phosphoserine aminotransferase: serC (PJU73_06010).
4) O-Phospho-4-hydroxy-L-threonine => 2-Amino-3-oxo-4-phosphonooxybutyrate. O-Phospho-4-hydroxy-L-threonine + NAD+ <=> 2-Amino-3-oxo-4-phosphonooxybutyrate + NADH + H+ (R05681, EC 1.1.1.262). Catalysed by 4-hydroxythreonine-4-phosphate dehydrogenase: pdxA (PJU73_07255).
5) 2-Amino-3-oxo-4-phosphonooxybutyrate => 3-Amino-2-oxopropyl phosphate. 2-Amino-3-oxo-4-phosphonooxybutyrate <=> 3-Amino-2-oxopropyl phosphate + CO2 (R07406, EC 1.1.1.262). Catalysed by 4-hydroxythreonine-4-phosphate dehydrogenase: pdxA.
6) 3-Amino-2-oxopropyl phosphate => Pyridoxine phosphate. 3-Amino-2-oxopropyl phosphate + 1-Deoxy-D-xylulose 5-phosphate <=> Pyridoxine phosphate + Orthophosphate + 2 H2O (R05838, EC 2.6.99.2). Catalysed by pyridoxine 5-phosphate synthase: pdxJ (PJU73_00775).
7) Pyridoxine phosphate => Pyridoxal phosphate. Pyridoxine phosphate + Oxygen <=> Hydrogen peroxide + Pyridoxal phosphate (R00278, EC 1.4.3.5). Catalysed by pyridoxamine 5'-phosphate oxidase: pdxH (PJU73_03530).

Further reactions
O-Phospho-4-hydroxy-L-threonine => 4-Hydroxy-L-threonine. O-Phospho-4-hydroxy-L-threonine + H2O <=> 4-Hydroxy-L-threonine + Orthophosphate (R05086, EC 4.2.3.1). Catalysed by threonine synthase: thrC (PJU73_01870).
Pyridoxine <=> Pyridoxal. Pyridoxine + Oxygen <=> Pyridoxal + Hydrogen peroxide (R01711, EC 1.4.3.5). Catalysed by pyridoxamine 5'-phosphate oxidase: pdxH.
Pyridoxamine phosphate => Pyridoxal phosphate. Pyridoxamine phosphate + H2O + Oxygen <=> Pyridoxal phosphate + Ammonia + Hydrogen peroxide (R00277, EC 1.4.3.5). Catalysed by pyridoxamine 5'-phosphate oxidase: pdxH.
Pyridoxamine <=> Pyridoxal. Pyridoxamine + H2O + Oxygen <=> Pyridoxal + Ammonia + Hydrogen peroxide (R01710, EC 1.4.3.5). Catalysed by pyridoxamine 5'-phosphate oxidase: pdxH.
